Type V secretion system in Puniceicoccus CR14

Genome GCF_033100135.1 (Verrucomicrobiota); 1 of 4 orthologous groups present.

- TamB, Autotransporter translocation and assembly protein TamB (COG2911): RZN69_RS12485 (WP_317831323.1, 1247 aa)
Not found in this genome: FhaC (COG2831), Hia (COG5295), EstA (COG5571)
